Amino acids and related molecules in Alicycliphilus denitrificans K601
Subsystem of EMBL GEMs Alicycliphilus denitrificans K601, a genome-scale metabolic model of Alicycliphilus denitrificans K601. It holds 3 reactions and 1 gene.
The model file names no subsystems; reactions are grouped by the subsystem or pathway that their identifiers have in BiGG, VMH, KEGG or MetaCyc, so a group may be only a fragment of its pathway.

- D-Alanyl-D-alanine + H2O -> 2 D-Alanine in the extracellular space. D alanyl aminopeptidase (EC 3.4.13.22), encoded by WP_013521147.1.
- CoA + NAD+ + S Methylmalonate semialdehyde -> CO2 + NADH + Propanoyl-CoA in the cytosol. Methylmalonate semialdehyde dehydrogenase  acylating, no gene assigned.
- H2O + S-Ribosyl-L-homocysteine -> L-Homocysteine + D-Ribose in the cytosol. 5 deoxyribos 5 ylhomocysteinase (EC 4.4.1.21), no gene assigned.